Organism: Calamus simplicifolius
Source: MapMan bin assignment (PLAZA 5.0)

Genes assigned to this bin (8):
CALSI_Maker00021578, CALSI_Maker00036353, CALSI_Maker00020244, CALSI_Maker00016688, CALSI_Maker00012390, CALSI_Maker00046826, CALSI_Maker00009677, CALSI_Maker00046832

MapMan bin: RNA biosynthesis > organelle machinery > RNA polymerase activities > plastid-encoded RNA polymerase (PEP) complex > essential co-factor components > component PAP11/MURE
Identifier: 15.6.1.2.2.11
Parent bin: RNA biosynthesis > organelle machinery > RNA polymerase activities > plastid-encoded RNA polymerase (PEP) complex > essential co-factor components
